MapMan bin: Enzyme classification > EC_1 oxidoreductases > EC_1.8 oxidoreductase acting on sulfur group of donor
Species: Coffea canephora
Database: MapMan bin assignment (PLAZA 5.0)
Identifier: 50.1.8
Parent bin: Enzyme classification > EC_1 oxidoreductases

Genes assigned to this bin (4):
- Cc00_g23380
- Cc07_g08630
- Cc07_g21120
- Cc09_g06000
